Pantothenate and CoA biosynthesis - Listeria marthii
KEGG pathway lmar00770
Organism: Listeria marthii (Prokaryotes > Bacteria > Bacilli > Listeria)
Genes are placed on KEGG's reference pathway by orthology. The organism may not use every step.
Class: Metabolism > Metabolism of cofactors and vitamins

## Pantothenate biosynthesis, valine/L-aspartate => pantothenate (module M00119, complete in this genome)
(1) L-Valine <=> 3-Methyl-2-oxobutanoic acid. L-Valine + 2-Oxoglutarate <=> 3-Methyl-2-oxobutanoic acid + L-Glutamate (R01214, EC 2.6.1.42). Catalysed by branched-chain amino acid aminotransferase: LAX80_004525.
(2) 3-Methyl-2-oxobutanoic acid => 2-Dehydropantoate. 5,10-Methylenetetrahydrofolate + 3-Methyl-2-oxobutanoic acid + H2O <=> Tetrahydrofolate + 2-Dehydropantoate (R01226, EC 2.1.2.11). Catalysed by 3-methyl-2-oxobutanoate hydroxymethyltransferase: panB (LAX80_009350).
(3) 2-Dehydropantoate <=> (R)-Pantoate. (R)-Pantoate + NADP+ <=> 2-Dehydropantoate + NADPH + H+ (R02472, EC 1.1.1.169). Catalysed by 2-dehydropantoate 2-reductase: LAX80_009985.
(4) New starting compound: L-Aspartate => beta-Alanine. L-Aspartate <=> beta-Alanine + CO2 (R00489, EC 4.1.1.11). Catalysed by aspartate 1-decarboxylase: LAX80_009340.
(5) (R)-Pantoate + beta-Alanine => Pantothenate. ATP + (R)-Pantoate + beta-Alanine <=> AMP + Diphosphate + Pantothenate (R02473, EC 6.3.2.1). Catalysed by pantoate--beta-alanine ligase: panC (LAX80_009345).

## Coenzyme A biosynthesis, pantothenate => CoA (module M00120, complete in this genome)
(1) Pantothenate => D-4'-Phosphopantothenate. ATP + Pantothenate <=> ADP + D-4'-Phosphopantothenate (R03018, EC 2.7.1.33). Catalysed by type I pantothenate kinase: coaA (LAX80_004225); type III pantothenate kinase: LAX80_000980.
(2) D-4'-Phosphopantothenate => (R)-4'-Phosphopantothenoyl-L-cysteine. CTP + D-4'-Phosphopantothenate + L-Cysteine <=> CMP + Diphosphate + (R)-4'-Phosphopantothenoyl-L-cysteine (R04231, EC 6.3.2.5). Catalysed by phosphopantothenoylcysteine decarboxylase / phosphopantothenate---cysteine ligase: coaBC (LAX80_008965).
(3) (R)-4'-Phosphopantothenoyl-L-cysteine => Pantetheine 4'-phosphate. (R)-4'-Phosphopantothenoyl-L-cysteine <=> Pantetheine 4'-phosphate + CO2 (R03269, EC 4.1.1.36). Catalysed by phosphopantothenoylcysteine decarboxylase / phosphopantothenate---cysteine ligase: coaBC.
(4) Pantetheine 4'-phosphate <=> Dephospho-CoA. ATP + Pantetheine 4'-phosphate <=> Diphosphate + Dephospho-CoA (R03035, EC 2.7.7.3). Catalysed by pantetheine-phosphate adenylyltransferase: coaD (LAX80_010015).
(5) Dephospho-CoA => CoA. ATP + Dephospho-CoA <=> ADP + CoA (R00130, EC 2.7.1.24). Catalysed by dephospho-CoA kinase: coaE (LAX80_007485).

## Further reactions
* CoA + Apo-[acyl-carrier protein] => Acyl-carrier protein + Adenosine 3',5'-bisphosphate. CoA + Apo-[acyl-carrier protein] <=> Adenosine 3',5'-bisphosphate + Acyl-carrier protein (R01625, EC 2.7.8.7). Catalysed by holo-[acyl-carrier protein] synthase: acpS (LAX80_004020).
* Pyruvate => (S)-2-Acetolactate. (S)-2-Acetolactate + CO2 <=> 2 Pyruvate (R00226, EC 2.2.1.6). Catalysed by acetolactate synthase I/II/III large subunit: ilvB (LAX80_009730), alsS (LAX80_009840); acetolactate synthase I/III small subunit: ilvN (LAX80_009735).
* (S)-2-Acetolactate => (R)-2,3-Dihydroxy-3-methylbutanoate. (R)-2,3-Dihydroxy-3-methylbutanoate + NADP+ <=> (S)-2-Acetolactate + NADPH + H+ (R04439, EC 1.1.1.86). Catalysed by ketol-acid reductoisomerase: ilvC (LAX80_009740).
* (R)-2,3-Dihydroxy-3-methylbutanoate => 3-Methyl-2-oxobutanoic acid. (R)-2,3-Dihydroxy-3-methylbutanoate <=> 3-Methyl-2-oxobutanoic acid + H2O (R04441, EC 4.2.1.9). Catalysed by dihydroxy-acid dehydratase: ilvD (LAX80_009725).
* 3-Ureidopropionate => beta-Alanine. 3-Ureidopropionate + H2O <=> beta-Alanine + CO2 + Ammonia (R00905, EC 3.5.1.6). Catalysed by beta-ureidopropionase / N-carbamoyl-L-amino-acid hydrolase: LAX80_002410.
* Pantetheine => Pantetheine 4'-phosphate. ATP + Pantetheine <=> ADP + Pantetheine 4'-phosphate (R02971, EC 2.7.1.33). Catalysed by type I pantothenate kinase: coaA; type III pantothenate kinase: LAX80_000980.
* N-((R)-Pantothenoyl)-L-cysteine => (R)-4'-Phosphopantothenoyl-L-cysteine. ATP + N-((R)-Pantothenoyl)-L-cysteine <=> ADP + (R)-4'-Phosphopantothenoyl-L-cysteine (R04391, EC 2.7.1.33). Catalysed by type I pantothenate kinase: coaA; type III pantothenate kinase: LAX80_000980.

## Modules complete in this genome
* Valine/isoleucine biosynthesis, pyruvate => valine / 2-oxobutanoate => isoleucine (M00019)
* Pantothenate biosynthesis, valine/L-aspartate => pantothenate (M00119)
* Coenzyme A biosynthesis, pantothenate => CoA (M00120)
